AGORA2 Bacteroides faecis ERR1204043: Glycerophospholipid metabolism
Organism: Bacteroides faecis ERR1204043
112 reactions and 15 genes.

- 1-acyl-sn-glycerol 3-phosphate(2-) + Dodecanoyl-ACP (n-C12:0ACP) -> acyl carrier protein + 1,2-didodecanoyl-sn-glycerol 3-phosphate in the cytosol. 1-tetradecanoyl-sn-glycerol 3-phosphate O-acyltransferase (n-C12:0) (EC 2.3.1.51), encoded by ERR1204043.contigs.RAST.CDS.4091.
- 2-methylbutanoyl-CoA(4-) + acyl carrier protein <-> 2-methylbutanoyl-ACP,2-methylbutyryl-ACP + CoA in the cytosol. 2-methylbutanoyl-CoA[acyl-carrier-protein] transferase (EC 2.3.1.180), encoded by ERR1204043.contigs.RAST.CDS.3204.
- 14-methyl-hexa-decanoyl-ACP + CoA <-> acyl carrier protein + fa12coa,Anteiso-C17:0 CoA Anteisoheptadecanoyl-CoA in the cytosol. 14-methyl-hexa-decanoyl-ACP[acyl-carrier-protein] transferase (EC 2.3.1.180), encoded by ERR1204043.contigs.RAST.CDS.3204.
- 12-methyl-tetra-decanoyl-ACP + CoA <-> acyl carrier protein + fa4coa,Anteiso-C15:0 CoA Anteisopentadecanoyl-CoA in the cytosol. 12-methyl-tetra-decanoyl-ACP[acyl-carrier-protein] transferase (EC 2.3.1.180), encoded by ERR1204043.contigs.RAST.CDS.3204.
- acyl carrier protein + isobutyryl-CoA(4-) <-> 2-methylpropionyl-ACP,isobutyryl-ACP + CoA in the cytosol. 2-methylpropionyl-CoA[acyl-carrier-protein] transferase (EC 2.3.1.180), encoded by ERR1204043.contigs.RAST.CDS.3204.
- 14-methyl-pentadecanoyl-ACP + CoA <-> acyl carrier protein + fa6coa,Iso-C16:0 CoA Isohexadecanoyl-CoA in the cytosol. 14-methyl-pentadecanoyl-ACP[acyl-carrier-protein] transferase (EC 2.3.1.180), encoded by ERR1204043.contigs.RAST.CDS.3204.
- 15-methyl-hexa-decanoyl-ACP + CoA <-> acyl carrier protein + fa11coa, Iso-C17:0 CoA Isoheptadecanoyl-CoA in the cytosol. 15-methyl-hexa-decanoyl-ACP[acyl-carrier-protein] transferase (EC 2.3.1.180), encoded by ERR1204043.contigs.RAST.CDS.3204.
- 13-methyl-tetra-decanoyl-ACP + CoA <-> acyl carrier protein + fa3coa,Iso-C15:0 CoA Isopentadecanoyl-CoA in the cytosol. 13-methyl-tetra-decanoyl-ACP[acyl-carrier-protein] transferase (EC 2.3.1.180), encoded by ERR1204043.contigs.RAST.CDS.3204.
- 12-methyl-tridecanoyl-ACP + CoA <-> acyl carrier protein + fa1coa,Iso-C14:0 CoA Isotetradecanoyl-CoA in the cytosol. 12-methyl-tridecanoyl-ACP[acyl-carrier-protein] transferase (EC 2.3.1.180), encoded by ERR1204043.contigs.RAST.CDS.3204.
- acyl carrier protein + Isovaleryl-CoA <-> 3-methylbutanoyl-ACP,isovaleryl-ACP + CoA in the cytosol. 3-methylbutanoyl-CoA[acyl-carrier-protein] transferase (EC 2.3.1.180), encoded by ERR1204043.contigs.RAST.CDS.3204.
- CoA + Palmitoyl-ACP (n-C16:0ACP) <-> acyl carrier protein + Palmitoyl-CoA (n-C16:0CoA) in the cytosol. hexadecanoyl-ACP[acyl-carrier-protein] transferase (EC 2.3.1.180), encoded by ERR1204043.contigs.RAST.CDS.3204.
- CoA + Octadecanoyl-ACP (n-C18:0ACP) <-> acyl carrier protein + Stearoyl-CoA (n-C18:0CoA) in the cytosol. stearyl-ACP[acyl-carrier-protein] transferase (EC 2.3.1.180), encoded by ERR1204043.contigs.RAST.CDS.3204.
- CoA + Myristoyl-ACP (n-C14:0ACP) <-> acyl carrier protein + Tetradecanoyl-CoA (n-C14:0CoA) in the cytosol. tetradecanoyl-ACP[acyl-carrier-protein] transferase (EC 2.3.1.180), encoded by ERR1204043.contigs.RAST.CDS.3204.
- 1-tetradecanoyl-sn-glycerol 3-phosphate + Tetradecanoyl-CoA (n-C14:0CoA) -> CoA + 1,2-ditetradecanoyl-sn-glycerol 3-phosphate in the cytosol. myristoyl-1-acylglycerol-3-phosphate O-acyltransferase (EC 2.3.1.51), encoded by ERR1204043.contigs.RAST.CDS.4091.
- CTP + H+ + 1,2-ditetradecanoyl-sn-glycerol 3-phosphate -> CDP-1,2-ditetradecanoylglycerol + Diphosphate in the cytosol. CDP-diacylglycerol synthetase (n-C14:0) (EC 2.7.7.41), encoded by ERR1204043.contigs.RAST.CDS.3841.
- CDP-1,2-ditetradecanoylglycerol + Glycerol 3-phosphate -> CMP + H+ + Phosphatidylglycerophosphate (ditetradecanoyl, n-C14:0) in the cytosol. Phosphatidylglycerol synthase (n-C14:0) (EC 2.7.8.5), encoded by ERR1204043.contigs.RAST.CDS.4610.
- H2O + Phosphatidylglycerophosphate (ditetradecanoyl, n-C14:0) -> Phosphatidylglycerol (ditetradecanoyl, n-C14:0) + phosphate in the cytosol. phosphatidylglycerol phosphate phosphatase (n-C14:0) (EC 3.1.3.27), encoded by ERR1204043.contigs.RAST.CDS.4612.
- 2 Phosphatidylglycerol (ditetradecanoyl, n-C14:0) <-> cardiolipin (tetratetradecanoyl, n-C14:0) + Glycerol in the cytosol. myristoyl-cardiolipin synthase (EC 2.7.8.-), encoded by ERR1204043.contigs.RAST.CDS.4918 or ERR1204043.contigs.RAST.CDS.5010.
- 2 Phosphatidylglycerol (dihexadecanoyl, n-C16:0) <-> cardiolipin (tetrahexadecanoyl, n-C16:0) + Glycerol in the cytosol. palmitoyl-cardiolipin synthase (EC 2.7.8.-), encoded by ERR1204043.contigs.RAST.CDS.4918 or ERR1204043.contigs.RAST.CDS.5010.
- 2 Phosphatidylglycerol (dioctadecanoyl, n-C18:0) <-> cardiolipin (tetraoctadecanoyl, n-C18:0) + Glycerol in the cytosol. stearoyl-cardiolipin synthase (EC 2.7.8.-), encoded by ERR1204043.contigs.RAST.CDS.5010 or ERR1204043.contigs.RAST.CDS.4918.
- 2 Phosphatidylglycerol (12-methyl-tetradecanoyl, anteiso-C15) <-> cardiolipin (12-methyl-tetradecanoyl, anteiso-C15) + Glycerol in the cytosol. anteisopentadecanoyl-cardiolipin synthase (EC 2.7.8.-), encoded by ERR1204043.contigs.RAST.CDS.5010 or ERR1204043.contigs.RAST.CDS.4918.
- 2 Phosphatidylglycerol (14-methyl-hexadecanoyl, anteiso-C17) <-> cardiolipin (14-methyl-hexadecanoyl, anteiso-C17) + Glycerol in the cytosol. anteisoheptadecanoyl-cardiolipin synthase (EC 2.7.8.-), encoded by ERR1204043.contigs.RAST.CDS.5010 or ERR1204043.contigs.RAST.CDS.4918.
- 2 Phosphatidylglycerol (12-methyltridecanoyl, iso-C14) <-> cardiolipin (12-methyl-tridecanoyl, iso-C14) + Glycerol in the cytosol. isotetradecanoyl-cardiolipin synthase (EC 2.7.8.-), encoded by ERR1204043.contigs.RAST.CDS.4918 or ERR1204043.contigs.RAST.CDS.5010.
- 2 Phosphatidylglycerol (13-methyltetradecanoyl, iso-C15) <-> cardiolipin (13-methyl-tetradecanoyl, iso-C15) + Glycerol in the cytosol. isopentadecanoyl-cardiolipin synthase (EC 2.7.8.-), encoded by ERR1204043.contigs.RAST.CDS.4918 or ERR1204043.contigs.RAST.CDS.5010.
- 2 Phosphatidylglycerol (14-methylpentadecanoyl, iso-C16) <-> cardiolipin (14-methyl-pentadecanoyl, iso-C16) + Glycerol in the cytosol. isohexadecanoyl-cardiolipin synthase (EC 2.7.8.-), encoded by ERR1204043.contigs.RAST.CDS.4918 or ERR1204043.contigs.RAST.CDS.5010.
- 2 Phosphatidylglycerol (15-methyl-hexadecanoyl, iso-C17) <-> cardiolipin (15-methyl-hexadecanoyl, iso-C17) + Glycerol in the cytosol. isoheptadecanoyl-cardiolipin synthase (EC 2.7.8.-), encoded by ERR1204043.contigs.RAST.CDS.5010 or ERR1204043.contigs.RAST.CDS.4918.
- ATP + Glycerol -> ADP + Glycerol 3-phosphate + H+ in the cytosol. Glycerol Kinase (EC 2.7.1.30), no gene assigned.
- Glycerol 3-phosphate + Octadecanoyl-ACP (n-C18:0ACP) -> 1-octadecanoyl-sn-glycerol 3-phosphate + acyl carrier protein in the cytosol. glycerol-3-phosphate acyltransferase (C18:0) (EC 2.3.1.15), no gene assigned.
- 1-octadecanoyl-sn-glycerol 3-phosphate + Stearoyl-CoA (n-C18:0CoA) -> CoA + 1,2-dioctadecanoyl-sn-glycerol 3-phosphate in the cytosol. stearoyl-1-acylglycerol-3-phosphate O-acyltransferase (EC 2.3.1.51), encoded by ERR1204043.contigs.RAST.CDS.4091.
- CTP + H+ + 1,2-dioctadecanoyl-sn-glycerol 3-phosphate -> CDP-1,2-dioctadecanoylglycerol + Diphosphate in the cytosol. CDP-diacylglycerol synthetase (n-C18:0) (EC 2.7.7.41), encoded by ERR1204043.contigs.RAST.CDS.3841.
- CDP-1,2-dioctadecanoylglycerol + Glycerol 3-phosphate -> CMP + H+ + Phosphatidylglycerophosphate (dioctadecanoyl, n-C18:0) in the cytosol. Phosphatidylglycerol synthase (n-C18:0) (EC 2.7.8.5), encoded by ERR1204043.contigs.RAST.CDS.4610.
- H2O + Phosphatidylglycerophosphate (dioctadecanoyl, n-C18:0) -> Phosphatidylglycerol (dioctadecanoyl, n-C18:0) + phosphate in the cytosol. phosphatidylglycerol phosphate phosphatase (n-C18:0) (EC 3.1.3.27), encoded by ERR1204043.contigs.RAST.CDS.4612.
- CDP-1,2-dioctadecanoylglycerol + L-serine -> CMP + H+ + phosphatidylserine (dioctadecanoyl, n-C18:0) in the cytosol. Phosphatidylserine syntase (n-C18:0) (EC 2.7.8.8), encoded by ERR1204043.contigs.RAST.CDS.1684.
- H+ + phosphatidylserine (dioctadecanoyl, n-C18:0) -> CO2 + phosphatidylethanolamine (dioctadecanoyl, n-C18:0) in the cytosol. Phosphatidylserine decarboxylase (n-C18:0) (EC 4.1.1.65), encoded by ERR1204043.contigs.RAST.CDS.1685.
- 1-octadecanoyl-sn-glycerol 3-phosphate + Octadecanoyl-ACP (n-C18:0ACP) -> acyl carrier protein + 1,2-dioctadecanoyl-sn-glycerol 3-phosphate in the cytosol. 1-octadecanoyl-sn-glycerol 3-phosphate O-acyltransferase (n-C18:0) (EC 2.3.1.51), encoded by ERR1204043.contigs.RAST.CDS.4091.
- fa12coa,Anteiso-C17:0 CoA Anteisoheptadecanoyl-CoA + Glycerol 3-phosphate -> 1-anteisoheptadecanoyl-sn-glycerol 3-phosphate (14-methyl-hexadecanoyl, anteiso-C17) + CoA in the cytosol. anteisoheptadecanoyl-glycerol-3-phosphate O-acyltransferase (EC 2.3.1.15), no gene assigned.
- 1-anteisoheptadecanoyl-sn-glycerol 3-phosphate (14-methyl-hexadecanoyl, anteiso-C17) + fa12coa,Anteiso-C17:0 CoA Anteisoheptadecanoyl-CoA -> CoA + 1,2-dianteisoheptadecanoyl-sn-glycerol 3-phosphate (14-methyl-hexadecanoyl, anteiso-C17) in the cytosol. anteisoheptadecanoyl-1-acylglycerol-3-phosphate O-acyltransferase (EC 2.3.1.51), encoded by ERR1204043.contigs.RAST.CDS.4091.
- CTP + H+ + 1,2-dianteisoheptadecanoyl-sn-glycerol 3-phosphate (14-methyl-hexadecanoyl, anteiso-C17) -> CDP-1,2-dianteisoheptadecanoylglycerol (14-methyl-hexadecanoyl, anteiso-C17) + Diphosphate in the cytosol. anteisoheptadecanoyl-phosphatidate cytidylyltransferase (EC 2.7.7.41), encoded by ERR1204043.contigs.RAST.CDS.3841.
- CDP-1,2-dianteisoheptadecanoylglycerol (14-methyl-hexadecanoyl, anteiso-C17) + Glycerol 3-phosphate -> CMP + H+ + Phosphatidylglycerophosphate (14-methyl-hexadecanoyl, anteiso-C17) in the cytosol. anteisoheptadecanoyl-CDPdiacylglycerolsn-glycerol-3-phosphate 3-phosphatidyltransferase (EC 2.7.8.5), encoded by ERR1204043.contigs.RAST.CDS.4610.
- H2O + Phosphatidylglycerophosphate (14-methyl-hexadecanoyl, anteiso-C17) -> Phosphatidylglycerol (14-methyl-hexadecanoyl, anteiso-C17) + phosphate in the cytosol. anteisoheptadecanoyl-Phosphatidylglycerophosphate phosphohydrolase (EC 3.1.3.27), encoded by ERR1204043.contigs.RAST.CDS.4612.
- CDP-1,2-dianteisoheptadecanoylglycerol (14-methyl-hexadecanoyl, anteiso-C17) + L-serine -> CMP + H+ + Phosphatidylserine (14-methyl-hexadecanoyl, anteiso-C17) in the cytosol. anteisoheptadecanoyl-CDPdiacylglycerol-serine O-phosphatidyltransferase (EC 2.7.8.8), encoded by ERR1204043.contigs.RAST.CDS.1684.
- H+ + Phosphatidylserine (14-methyl-hexadecanoyl, anteiso-C17) -> CO2 + Phosphatidylethanolamine (14-methyl-hexadecanoyl, anteiso-C17) in the cytosol. anteisoheptadecanoyl-phosphatidylserine decarboxylase (EC 4.1.1.65), encoded by ERR1204043.contigs.RAST.CDS.1685.
- Glycerol 3-phosphate + fa11coa, Iso-C17:0 CoA Isoheptadecanoyl-CoA -> 1-isoheptadecanoyl-sn-glycerol 3-phosphate (15-methyl-hexadecanoyl, iso-C17) + CoA in the cytosol. isoheptadecanoyl-glycerol-3-phosphate O-acyltransferase (EC 2.3.1.15), no gene assigned.
- 1-isoheptadecanoyl-sn-glycerol 3-phosphate (15-methyl-hexadecanoyl, iso-C17) + fa11coa, Iso-C17:0 CoA Isoheptadecanoyl-CoA -> CoA + 1,2-diisoheptadecanoyl-sn-glycerol 3-phosphate (15-methyl-hexadecanoyl, iso-C17) in the cytosol. isoheptadecanoyl-1-acylglycerol-3-phosphate O-acyltransferase (EC 2.3.1.51), encoded by ERR1204043.contigs.RAST.CDS.4091.
- CTP + H+ + 1,2-diisoheptadecanoyl-sn-glycerol 3-phosphate (15-methyl-hexadecanoyl, iso-C17) -> CDP-1,2-diisoheptadecanoylglycerol (15-methyl-hexadecanoyl, iso-C17) + Diphosphate in the cytosol. isoheptadecanoyl-phosphatidate cytidylyltransferase (EC 2.7.7.41), encoded by ERR1204043.contigs.RAST.CDS.3841.
- CDP-1,2-diisoheptadecanoylglycerol (15-methyl-hexadecanoyl, iso-C17) + Glycerol 3-phosphate -> CMP + H+ + Phosphatidylglycerophosphate (15-methyl-hexadecanoyl, iso-C17) in the cytosol. isoheptadecanoyl-CDPdiacylglycerolsn-glycerol-3-phosphate 3-phosphatidyltransferase (EC 2.7.8.5), encoded by ERR1204043.contigs.RAST.CDS.4610.
- H2O + Phosphatidylglycerophosphate (15-methyl-hexadecanoyl, iso-C17) -> Phosphatidylglycerol (15-methyl-hexadecanoyl, iso-C17) + phosphate in the cytosol. isoheptadecanoyl-Phosphatidylglycerophosphate phosphohydrolase (EC 3.1.3.27), encoded by ERR1204043.contigs.RAST.CDS.4612.
- CDP-1,2-diisoheptadecanoylglycerol (15-methyl-hexadecanoyl, iso-C17) + L-serine -> CMP + H+ + Phosphatidylserine (15-methyl-hexadecanoyl, iso-C17) in the cytosol. isoheptadecanoyl-CDPdiacylglycerol-serine O-phosphatidyltransferase (EC 2.7.8.8), encoded by ERR1204043.contigs.RAST.CDS.1684.
- H+ + Phosphatidylserine (15-methyl-hexadecanoyl, iso-C17) -> CO2 + Phosphatidylethanolamine (15-methyl-hexadecanoyl, iso-C17) in the cytosol. isoheptadecanoyl-phosphatidylserine decarboxylase (EC 4.1.1.65), encoded by ERR1204043.contigs.RAST.CDS.1685.
- Glycerol 3-phosphate + NAD+ <-> Dihydroxyacetone phosphate + H+ + NADH in the cytosol. Glycerol-3-Phosphate Dehydrogenase (NAD) (EC 1.1.1.94), encoded by ERR1204043.contigs.RAST.CDS.1561.
- Dihydroxyacetone phosphate + H2O -> glycerone + phosphate in the cytosol. Alkaline Phosphatase (EC 3.1.3.1), encoded by ERR1204043.contigs.RAST.CDS.2617 or ERR1204043.contigs.RAST.CDS.5283.
- Glycerol 3-phosphate + NADP+ -> Dihydroxyacetone phosphate + H+ + NADPH in the cytosol. glycerol-3-phosphate dehydrogenase (NADP) (EC 1.1.1.94), encoded by ERR1204043.contigs.RAST.CDS.1561.
- CDP-1,2-didodecanoylglycerol + Glycerol 3-phosphate -> CMP + H+ + Phosphatidylglycerophosphate (didodecanoyl, n-C12:0) in the cytosol. Phosphatidylglycerol synthase (n-C12:0) (EC 2.7.8.5), encoded by ERR1204043.contigs.RAST.CDS.4610.
- H2O + Phosphatidylglycerophosphate (didodecanoyl, n-C12:0) -> Phosphatidylglycerol (didodecanoyl, n-C12:0) + phosphate in the cytosol. phosphatidylglycerol phosphate phosphatase (n-C14:0) (EC 3.1.3.27), encoded by ERR1204043.contigs.RAST.CDS.4612.
- CDP-1,2-ditetradec-7-enoylglycerol + Glycerol 3-phosphate -> CMP + H+ + Phosphatidylglycerophosphate (ditetradec-7-enoyl, n-C14:1) in the cytosol. Phosphatidylglycerol synthase (n-C14:1) (EC 2.7.8.5), encoded by ERR1204043.contigs.RAST.CDS.4610.
- H2O + Phosphatidylglycerophosphate (ditetradec-7-enoyl, n-C14:1) -> Phosphatidylglycerol (ditetradec-7-enoyl, n-C14:1) + phosphate in the cytosol. phosphatidylglycerol phosphate phosphatase (n-C14:1) (EC 3.1.3.27), encoded by ERR1204043.contigs.RAST.CDS.4612.
- CDP-1,2-dihexadecanoylglycerol + Glycerol 3-phosphate -> CMP + H+ + Phosphatidylglycerophosphate (dihexadecanoyl, n-C16:0) in the cytosol. Phosphatidylglycerol synthase (n-C16:0) (EC 2.7.8.5), encoded by ERR1204043.contigs.RAST.CDS.4610.
- H2O + Phosphatidylglycerophosphate (dihexadecanoyl, n-C16:0) -> Phosphatidylglycerol (dihexadecanoyl, n-C16:0) + phosphate in the cytosol. phosphatidylglycerol phosphate phosphatase (n-C16:0) (EC 3.1.3.27), encoded by ERR1204043.contigs.RAST.CDS.4612.
- CDP-1,2-dihexadec-9-enoylglycerol + Glycerol 3-phosphate -> CMP + H+ + Phosphatidylglycerophosphate (dihexadec-9-enoyl, n-C16:1) in the cytosol. Phosphatidylglycerol synthase (n-C16:1) (EC 2.7.8.5), encoded by ERR1204043.contigs.RAST.CDS.4610.
- H2O + Phosphatidylglycerophosphate (dihexadec-9-enoyl, n-C16:1) -> Phosphatidylglycerol (dihexadec-9-enoyl, n-C16:1) + phosphate in the cytosol. phosphatidylglycerol phosphate phosphatase (n-C16:1) (EC 3.1.3.27), encoded by ERR1204043.contigs.RAST.CDS.4612.
- CDP-1,2-dioctadec-11-enoylglycerol + Glycerol 3-phosphate -> CMP + H+ + Phosphatidylglycerophosphate (dioctadec-11-enoyl, n-C18:1) in the cytosol. Phosphatidylglycerol synthase (n-C18:1) (EC 2.7.8.5), encoded by ERR1204043.contigs.RAST.CDS.4610.
- H2O + Phosphatidylglycerophosphate (dioctadec-11-enoyl, n-C18:1) -> Phosphatidylglycerol (dioctadec-11-enoyl, n-C18:1) + phosphate in the cytosol. phosphatidylglycerol phosphate phosphatase (n-C18:1) (EC 3.1.3.27), encoded by ERR1204043.contigs.RAST.CDS.4612.
- CDP-1,2-dianteisopentadecanoylglycerol (12-methyl-tetradecanoyl, anteiso-C15) + Glycerol 3-phosphate -> CMP + H+ + Phosphatidylglycerophosphate (12-methyl-tetradecanoyl, anteiso-C15) in the cytosol. anteisopentadecanoyl-CDPdiacylglycerolsn-glycerol-3-phosphate 3-phosphatidyltransferase (EC 2.7.8.5), encoded by ERR1204043.contigs.RAST.CDS.4610.
- H2O + Phosphatidylglycerophosphate (12-methyl-tetradecanoyl, anteiso-C15) -> Phosphatidylglycerol (12-methyl-tetradecanoyl, anteiso-C15) + phosphate in the cytosol. anteisopentadecanoyl-Phosphatidylglycerophosphate phosphohydrolase (EC 3.1.3.27), encoded by ERR1204043.contigs.RAST.CDS.4612.
- CDP-1,2-diisotetradecanoylglycerol (12-methyl-tridecanoyl, iso-C14) + Glycerol 3-phosphate -> CMP + H+ + Phosphatidylglycerophosphate (12-methyltridecanoyl, iso-C14) in the cytosol. isotetradecanoyl-CDPdiacylglycerolsn-glycerol-3-phosphate 3-phosphatidyltransferase (EC 2.7.8.5), encoded by ERR1204043.contigs.RAST.CDS.4610.
- H2O + Phosphatidylglycerophosphate (12-methyltridecanoyl, iso-C14) -> Phosphatidylglycerol (12-methyltridecanoyl, iso-C14) + phosphate in the cytosol. isotetradecanoyl-Phosphatidylglycerophosphate phosphohydrolase (EC 3.1.3.27), encoded by ERR1204043.contigs.RAST.CDS.4612.
- CDP-1,2-diisopentadecanoylglycerol (13-methyl-tetradecanoyl, iso-C15) + Glycerol 3-phosphate -> CMP + H+ + Phosphatidylglycerophosphate (13-methyltetradecanoyl, iso-C15) in the cytosol. isopentadecanoyl-CDPdiacylglycerolsn-glycerol-3-phosphate 3-phosphatidyltransferase (EC 2.7.8.5), encoded by ERR1204043.contigs.RAST.CDS.4610.
- H2O + Phosphatidylglycerophosphate (13-methyltetradecanoyl, iso-C15) -> Phosphatidylglycerol (13-methyltetradecanoyl, iso-C15) + phosphate in the cytosol. isopentadecanoyl-Phosphatidylglycerophosphate phosphohydrolase (EC 3.1.3.27), encoded by ERR1204043.contigs.RAST.CDS.4612.
- CDP-1,2-diisohexadecanoylglycerol (14-methyl-pentadecanoyl, iso-C16) + Glycerol 3-phosphate -> CMP + H+ + Phosphatidylglycerophosphate (14-methylpentadecanoyl, iso-C16) in the cytosol. isohexadecanoyl-CDPdiacylglycerolsn-glycerol-3-phosphate 3-phosphatidyltransferase (EC 2.7.8.5), encoded by ERR1204043.contigs.RAST.CDS.4610.
- H2O + Phosphatidylglycerophosphate (14-methylpentadecanoyl, iso-C16) -> Phosphatidylglycerol (14-methylpentadecanoyl, iso-C16) + phosphate in the cytosol. isohexadecanoyl-Phosphatidylglycerophosphate phosphohydrolase (EC 3.1.3.27), encoded by ERR1204043.contigs.RAST.CDS.4612.
- CDP-1,2-ditetradecanoylglycerol + L-serine -> CMP + H+ + phosphatidylserine (ditetradecanoyl, n-C14:0) in the cytosol. Phosphatidylserine syntase (n-C14:0) (EC 2.7.8.8), encoded by ERR1204043.contigs.RAST.CDS.1684.
- H+ + phosphatidylserine (ditetradecanoyl, n-C14:0) -> CO2 + phosphatidylethanolamine (ditetradecanoyl, n-C14:0) in the cytosol. Phosphatidylserine decarboxylase (n-C14:0) (EC 4.1.1.65), encoded by ERR1204043.contigs.RAST.CDS.1685.
- 1-hexadecanoyl-sn-glycerol 3-phosphate + Palmitoyl-CoA (n-C16:0CoA) -> CoA + 1,2-dihexadecanoyl-sn-glycerol 3-phosphate in the cytosol. palmitoyl-1-acylglycerol-3-phosphate O-acyltransferase (EC 2.3.1.51), encoded by ERR1204043.contigs.RAST.CDS.4091.
- CTP + H+ + 1,2-dihexadecanoyl-sn-glycerol 3-phosphate -> CDP-1,2-dihexadecanoylglycerol + Diphosphate in the cytosol. CDP-diacylglycerol synthetase (n-C16:0) (EC 2.7.7.41), encoded by ERR1204043.contigs.RAST.CDS.3841.
- CDP-1,2-dihexadecanoylglycerol + L-serine -> CMP + H+ + phosphatidylserine (dihexadecanoyl, n-C16:0) in the cytosol. Phosphatidylserine syntase (n-C16:0) (EC 2.7.8.8), encoded by ERR1204043.contigs.RAST.CDS.1684.
- H+ + phosphatidylserine (dihexadecanoyl, n-C16:0) -> CO2 + phosphatidylethanolamine (dihexadecanoyl, n-C16:0) in the cytosol. Phosphatidylserine decarboxylase (n-C16:0) (EC 4.1.1.65), encoded by ERR1204043.contigs.RAST.CDS.1685.
- 1-isotetradecanoyl-sn-glycerol 3-phosphate (12-methyl-tridecanoyl, iso-C14) + fa1coa,Iso-C14:0 CoA Isotetradecanoyl-CoA -> CoA + H+ + 1,2-diisotetradecanoyl-sn-glycerol 3-phosphate (12-methyl-tridecanoyl, iso-C14) in the cytosol. isotetradecanoyl-1-acylglycerol-3-phosphate O-acyltransferase (EC 2.3.1.51), encoded by ERR1204043.contigs.RAST.CDS.4091.
- CTP + H+ + 1,2-diisotetradecanoyl-sn-glycerol 3-phosphate (12-methyl-tridecanoyl, iso-C14) -> CDP-1,2-diisotetradecanoylglycerol (12-methyl-tridecanoyl, iso-C14) + Diphosphate in the cytosol. isotetradecanoyl-phosphatidate cytidylyltransferase (EC 2.7.7.41), encoded by ERR1204043.contigs.RAST.CDS.3841.
- CDP-1,2-diisotetradecanoylglycerol (12-methyl-tridecanoyl, iso-C14) + L-serine -> CMP + H+ + Phosphatidylserine (12-methyl-tridecanoyl, iso-C14) in the cytosol. isotetradecanoyl-CDPdiacylglycerol-serine O-phosphatidyltransferase (EC 2.7.8.8), encoded by ERR1204043.contigs.RAST.CDS.1684.
- H+ + Phosphatidylserine (12-methyl-tridecanoyl, iso-C14) -> CO2 + Phosphatidylethanolamine (12-methyl-tridecanoyl, iso-C14) in the cytosol. isotetradecanoyl-phosphatidylserine decarboxylase (EC 4.1.1.65), encoded by ERR1204043.contigs.RAST.CDS.1685.
- 1-isopentadecanoyl-sn-glycerol 3-phosphate (13-methyl-tetradecanoyl, iso-C15) + fa3coa,Iso-C15:0 CoA Isopentadecanoyl-CoA -> CoA + H+ + 1,2-diisopentadecanoyl-sn-glycerol 3-phosphate (13-methyl-tetradecanoyl, iso-C15) in the cytosol. isopentadecanoyl-1-acylglycerol-3-phosphate O-acyltransferase (EC 2.3.1.51), encoded by ERR1204043.contigs.RAST.CDS.4091.
- CTP + H+ + 1,2-diisopentadecanoyl-sn-glycerol 3-phosphate (13-methyl-tetradecanoyl, iso-C15) -> CDP-1,2-diisopentadecanoylglycerol (13-methyl-tetradecanoyl, iso-C15) + Diphosphate in the cytosol. isopentadecanoyl-phosphatidate cytidylyltransferase (EC 2.7.7.41), encoded by ERR1204043.contigs.RAST.CDS.3841.
- CDP-1,2-diisopentadecanoylglycerol (13-methyl-tetradecanoyl, iso-C15) + L-serine -> CMP + H+ + Phosphatidylserine (13-methyl-tetradecanoyl, iso-C15) in the cytosol. isopentadecanoyl-CDPdiacylglycerol-serine O-phosphatidyltransferase (EC 2.7.8.8), encoded by ERR1204043.contigs.RAST.CDS.1684.
- H+ + Phosphatidylserine (13-methyl-tetradecanoyl, iso-C15) -> CO2 + Phosphatidylethanolamine (13-methyl-tetradecanoyl, iso-C15) in the cytosol. isopentadecanoyl-phosphatidylserine decarboxylase (EC 4.1.1.65), encoded by ERR1204043.contigs.RAST.CDS.1685.
- 1-isohexadecanoyl-sn-glycerol 3-phosphate (14-methyl-pentadecanoyl, iso-C16) + fa6coa,Iso-C16:0 CoA Isohexadecanoyl-CoA -> CoA + H+ + 1,2-diisohexadecanoyl-sn-glycerol 3-phosphate (14-methyl-pentadecanoyl, iso-C16) in the cytosol. isohexadecanoyl-1-acylglycerol-3-phosphate O-acyltransferase (EC 2.3.1.51), encoded by ERR1204043.contigs.RAST.CDS.4091.
- CTP + H+ + 1,2-diisohexadecanoyl-sn-glycerol 3-phosphate (14-methyl-pentadecanoyl, iso-C16) -> CDP-1,2-diisohexadecanoylglycerol (14-methyl-pentadecanoyl, iso-C16) + Diphosphate in the cytosol. isohexadecanoyl-phosphatidate cytidylyltransferase (EC 2.7.7.41), encoded by ERR1204043.contigs.RAST.CDS.3841.
- CDP-1,2-diisohexadecanoylglycerol (14-methyl-pentadecanoyl, iso-C16) + L-serine -> CMP + H+ + Phosphatidylserine (14-methyl-pentadecanoyl, iso-C16) in the cytosol. isohexadecanoyl-CDPdiacylglycerol-serine O-phosphatidyltransferase (EC 2.7.8.8), encoded by ERR1204043.contigs.RAST.CDS.1684.
- H+ + Phosphatidylserine (14-methyl-pentadecanoyl, iso-C16) -> CO2 + Phosphatidylethanolamine (14-methyl-pentadecanoyl, iso-C16) in the cytosol. isohexadecanoyl-phosphatidylserine decarboxylase (EC 4.1.1.65), encoded by ERR1204043.contigs.RAST.CDS.1685.
- 1-anteisopentadecanoyl-sn-glycerol 3-phosphate (12-methyl-tetradecanoyl, anteiso-C15) + fa4coa,Anteiso-C15:0 CoA Anteisopentadecanoyl-CoA -> CoA + H+ + 1,2-dianteisopentadecanoyl-sn-glycerol 3-phosphate (12-methyl-tetradecanoyl, anteiso-C15) in the cytosol. anteisopentadecanoyl-1-acylglycerol-3-phosphate O-acyltransferase (EC 2.3.1.51), encoded by ERR1204043.contigs.RAST.CDS.4091.
- CTP + H+ + 1,2-dianteisopentadecanoyl-sn-glycerol 3-phosphate (12-methyl-tetradecanoyl, anteiso-C15) -> CDP-1,2-dianteisopentadecanoylglycerol (12-methyl-tetradecanoyl, anteiso-C15) + Diphosphate in the cytosol. anteisopentadecanoyl-phosphatidate cytidylyltransferase (EC 2.7.7.41), encoded by ERR1204043.contigs.RAST.CDS.3841.
- CDP-1,2-dianteisopentadecanoylglycerol (12-methyl-tetradecanoyl, anteiso-C15) + L-serine -> CMP + H+ + Phosphatidylserine (12-methyl-tetradecanoyl, anteiso-C15) in the cytosol. anteisopentadecanoyl-CDPdiacylglycerol-serine O-phosphatidyltransferase (EC 2.7.8.8), encoded by ERR1204043.contigs.RAST.CDS.1684.
- H+ + Phosphatidylserine (12-methyl-tetradecanoyl, anteiso-C15) -> CO2 + Phosphatidylethanolamine (12-methyl-tetradecanoyl, anteiso-C15) in the cytosol. anteisopentadecanoyl-phosphatidylserine decarboxylase (EC 4.1.1.65), encoded by ERR1204043.contigs.RAST.CDS.1685.
- CTP + H+ + 1,2-didodecanoyl-sn-glycerol 3-phosphate -> CDP-1,2-didodecanoylglycerol + Diphosphate in the cytosol. CDP-diacylglycerol synthetase (n-C12:0) (EC 2.7.7.41), encoded by ERR1204043.contigs.RAST.CDS.3841.
- CDP-1,2-didodecanoylglycerol + L-serine -> CMP + H+ + phosphatidylserine (didodecanoyl, n-C12:0) in the cytosol. Phosphatidylserine syntase (n-C12:0) (EC 2.7.8.8), encoded by ERR1204043.contigs.RAST.CDS.1684.
- H+ + phosphatidylserine (didodecanoyl, n-C12:0) -> CO2 + phosphatidylethanolamine (didodecanoyl, n-C12:0) in the cytosol. Phosphatidylserine decarboxylase (n-C12:0) (EC 4.1.1.65), encoded by ERR1204043.contigs.RAST.CDS.1685.
- 1-tetradecanoyl-sn-glycerol 3-phosphate + Myristoyl-ACP (n-C14:0ACP) -> acyl carrier protein + 1,2-ditetradecanoyl-sn-glycerol 3-phosphate in the cytosol. 1-tetradecanoyl-sn-glycerol 3-phosphate O-acyltransferase (n-C14:0) (EC 2.3.1.51), encoded by ERR1204043.contigs.RAST.CDS.4091.
- 1-tetradec-7-enoyl-sn-glycerol 3-phosphate + cis-tetradec-7-enoyl-[acyl-carrier protein] (n-C14:1) -> acyl carrier protein + 1,2-ditetradec-7-enoyl-sn-glycerol 3-phosphate in the cytosol. 1-tetradec-7-enoyl-sn-glycerol 3-phosphate O-acyltransferase (n-C14:1) (EC 2.3.1.51), encoded by ERR1204043.contigs.RAST.CDS.4091.
- CTP + H+ + 1,2-ditetradec-7-enoyl-sn-glycerol 3-phosphate -> CDP-1,2-ditetradec-7-enoylglycerol + Diphosphate in the cytosol. CDP-diacylglycerol synthetase (n-C14:1) (EC 2.7.7.41), encoded by ERR1204043.contigs.RAST.CDS.3841.
- CDP-1,2-ditetradec-7-enoylglycerol + L-serine -> CMP + H+ + phosphatidylserine (ditetradec-7-enoyl, n-C14:1) in the cytosol. Phosphatidylserine syntase (n-C14:1) (EC 2.7.8.8), encoded by ERR1204043.contigs.RAST.CDS.1684.
- H+ + phosphatidylserine (ditetradec-7-enoyl, n-C14:1) -> CO2 + phosphatidylethanolamine (ditetradec-7-enoyl, n-C14:1) in the cytosol. Phosphatidylserine decarboxylase (n-C14:1) (EC 4.1.1.65), encoded by ERR1204043.contigs.RAST.CDS.1685.
- 1-hexadecanoyl-sn-glycerol 3-phosphate + Palmitoyl-ACP (n-C16:0ACP) -> acyl carrier protein + 1,2-dihexadecanoyl-sn-glycerol 3-phosphate in the cytosol. 1-hexadecanoyl-sn-glycerol 3-phosphate O-acyltransferase (n-C16:0) (EC 2.3.1.51), encoded by ERR1204043.contigs.RAST.CDS.4091.
- 1-hexadec-9-enoyl-sn-glycerol 3-phosphate + cis-hexadec-9-enoyl-[acyl-carrier protein] (n-C16:1) -> acyl carrier protein + 1,2-dihexadec-9-enoyl-sn-glycerol 3-phosphate in the cytosol. 1-hexadec-7-enoyl-sn-glycerol 3-phosphate O-acyltransferase (n-C16:1) (EC 2.3.1.51), encoded by ERR1204043.contigs.RAST.CDS.4091.
- CTP + H+ + 1,2-dihexadec-9-enoyl-sn-glycerol 3-phosphate -> CDP-1,2-dihexadec-9-enoylglycerol + Diphosphate in the cytosol. CDP-diacylglycerol synthetase (n-C16:1) (EC 2.7.7.41), encoded by ERR1204043.contigs.RAST.CDS.3841.
- CDP-1,2-dihexadec-9-enoylglycerol + L-serine -> CMP + H+ + phosphatidylserine (dihexadec-9-enoyl, n-C16:1) in the cytosol. Phosphatidylserine syntase (n-C16:1) (EC 2.7.8.8), encoded by ERR1204043.contigs.RAST.CDS.1684.
- H+ + phosphatidylserine (dihexadec-9-enoyl, n-C16:1) -> CO2 + phosphatidylethanolamine (dihexadec-9enoyl, n-C16:1) in the cytosol. Phosphatidylserine decarboxylase (n-C16:1) (EC 4.1.1.65), encoded by ERR1204043.contigs.RAST.CDS.1685.
- 1-octadec-11-enoyl-sn-glycerol 3-phosphate + cis-octadec-11-enoyl-[acyl-carrier protein] (n-C18:1) -> acyl carrier protein + 1,2-dioctadec-11-enoyl-sn-glycerol 3-phosphate in the cytosol. 1-octadec-7-enoyl-sn-glycerol 3-phosphate O-acyltransferase (n-C18:1) (EC 2.3.1.51), encoded by ERR1204043.contigs.RAST.CDS.4091.
- CTP + H+ + 1,2-dioctadec-11-enoyl-sn-glycerol 3-phosphate -> CDP-1,2-dioctadec-11-enoylglycerol + Diphosphate in the cytosol. CDP-diacylglycerol synthetase (n-C18:1) (EC 2.7.7.41), encoded by ERR1204043.contigs.RAST.CDS.3841.
- CDP-1,2-dioctadec-11-enoylglycerol + L-serine -> CMP + H+ + phosphatidylserine (dioctadec-11-enoyl, n-C18:1) in the cytosol. Phosphatidylserine syntase (n-C18:1) (EC 2.7.8.8), encoded by ERR1204043.contigs.RAST.CDS.1684.
- H+ + phosphatidylserine (dioctadec-11-enoyl, n-C18:1) -> CO2 + phosphatidylethanolamine (dioctadec-11-enoyl, n-C18:1) in the cytosol. Phosphatidylserine decarboxylase (n-C18:1) (EC 4.1.1.65), encoded by ERR1204043.contigs.RAST.CDS.1685.
- sn-Glycero-3-phosphocholine + H2O -> Choline + Glycerol 3-phosphate + H+ in the cytosol. Glycerophosphodiester Phosphodiesterase (Glycerophosphocholine) (EC 3.1.4.2, 3.1.4.46), encoded by ERR1204043.contigs.RAST.CDS.1180 or ERR1204043.contigs.RAST.CDS.2484 or ERR1204043.contigs.RAST.CDS.3876.
- sn-Glycero-3-phosphoethanolamine + H2O -> Ethanolamine + Glycerol 3-phosphate + H+ in the cytosol. Glycerophosphodiester phosphodiesterase (Glycerophosphoethanolamine) (EC 3.1.4.46), encoded by ERR1204043.contigs.RAST.CDS.3876 or ERR1204043.contigs.RAST.CDS.1180 or ERR1204043.contigs.RAST.CDS.2484.
- Glycerophosphoglycerol + H2O -> Glycerol 3-phosphate + Glycerol + H+ in the cytosol. Glycerophosphodiester phosphodiesterase (Glycerophosphoglycerol) (EC 3.1.4.46), encoded by ERR1204043.contigs.RAST.CDS.1180 or ERR1204043.contigs.RAST.CDS.2484 or ERR1204043.contigs.RAST.CDS.3876.